A KEGG organism pathway
Organism: Candidatus Johnevansia muelleri (Prokaryotes > Bacteria > other Gammaproteobacteria > Johnevansia)
Genes are placed on KEGG's reference pathway by orthology. The organism may not use every step.

[Genes]
ffh (CEM_022): Signal recognition particle protein [K03106; EC 3.6.5.4]
ftsY (CEM_303): Signal recognition particle receptor FtsY [K03110]
lspA (CEM_219): Lipoprotein signal peptidase [K03101; EC 3.4.23.36]

This pathway is Protein export - Candidatus Johnevansia muelleri.
KEGG pathway eme03060
Class: Genetic Information Processing > Folding, sorting and degradation
